iron reduction and absorption

Organism: Zea mays B73
Source: MaizeGDB_E2P2_B73 E2P2 pathway table (computationally predicted pathway/genome database)

Identifier: PWY-5934
Synonyms: Fe(III)-reduction; Fe(II) transport; Fe(III)-chelation and Fe(II) transport; strategy I iron uptake
Pathway class: Iron Metabolism
Evidence in the reference record: experimental
References: PMID 10067892, 11389759, 12084823

Summary (from the reference record of this pathway):
Iron deficiency effects all aspects of plant development especially photosynthesis, respiration, and growth processes. Though abundant in soil iron is frequently in an insoluble form and consequently plants have evolved several tightly regulated strategies to absorb this vital micronutrient. Chelation of Fe3+ by secreted molecules from the plant roots is one such strategy [PMID 17449639]. Under low Fe conditions an iron chelate reductase is induced wich reduce the Fe3+ to Fe2+. This is then taken into the plant by Fe-regulated transporters in the roots, this mechanism is wide spread in non graminaceous plants.

Steps:
1. 2 siderophore-bound Fe(III) + NADH => 2 siderophore-bound Fe(II) + NAD+ + H+ (EC 1.16.1.7; FERRIC-CHELATE-REDUCTASE-RXN)
   enzyme: ferric-chelate reductase (NADH), encoded by Zm00001eb081810
2. a siderophore-bound Fe(II) + H+ => a siderophore + Fe2+ (RXN-14960; spontaneous)
3. 2 Fe2+ [out] => 2 Fe2+ [in] (TRANS-RXN-171; location: extracellular space to cytosol)
   no enzyme is linked to this step in the database

Genes (1): Zm00001eb081810
